Membrane Lipid Metabolism in Desulforegula conservatrix Mb1Pa
Subsystem of EMBL GEMs Desulforegula conservatrix Mb1Pa, a genome-scale metabolic model of Desulforegula conservatrix Mb1Pa. It holds 50 reactions and 21 genes.
The model file names no subsystems; reactions are grouped by the subsystem or pathway that their identifiers have in BiGG, VMH, KEGG or MetaCyc, so a group may be only a fragment of its pathway.

1. Acyl-CoA dehydrogenase (butanoyl-CoA) (ACOAD1f), EC 1.3.99.3
   Butanoyl-CoA + Flavin adenine dinucleotide oxidized ⇌ Crotonoyl-CoA + Flavin adenine dinucleotide reduced  (cytosol)
   Genes: WP_027357812.1 or WP_027358124.1 or WP_027358133.1 or WP_027360224.1 or WP_051283939.1

2. 3-hydroxyacyl-CoA dehydratase (3-hydroxybutanoyl-CoA) (ECOAH1), EC 4.2.1.55
   (S)-3-Hydroxybutanoyl-CoA ⇌ Crotonoyl-CoA + H2O  (cytosol)
   Genes: WP_027358076.1 or WP_027359261.1 or WP_027359410.1 or WP_027359601.1

3. Acyl-CoA dehydrogenase (hexanoyl-CoA) (ACOAD2f), EC 1.3.99.3
   Flavin adenine dinucleotide oxidized + Hexanoyl-CoA (n-C6:0CoA) ⇌ Flavin adenine dinucleotide reduced + Trans-Hex-2-enoyl-CoA  (cytosol)
   Genes: WP_027357812.1 or WP_027358124.1 or WP_027358133.1 or WP_027360224.1 or WP_051283939.1

4. 3-hydroxyacyl-CoA dehydratase (3-hydroxyhexanoyl-CoA) (ECOAH2), EC 4.2.1.74
   (S)-3-Hydroxyhexanoyl-CoA ⇌ H2O + Trans-Hex-2-enoyl-CoA  (cytosol)
   Genes: WP_027358076.1 or WP_027359261.1 or WP_027359410.1 or WP_027359601.1 or WP_027360542.1

5. Acyl-CoA dehydrogenase (octanoyl-CoA) (ACOAD3f), EC 1.3.99.3
   Flavin adenine dinucleotide oxidized + Octanoyl-CoA (n-C8:0CoA) ⇌ Flavin adenine dinucleotide reduced + Trans-Oct-2-enoyl-CoA  (cytosol)
   Genes: WP_027357812.1 or WP_027358124.1 or WP_027358133.1 or WP_051283939.1

6. 3-hydroxyacyl-CoA dehydratase (3-hydroxyoctanoyl-CoA) (ECOAH3), EC 4.2.1.74
   (S)-3-Hydroxyoctanoyl-CoA ⇌ H2O + Trans-Oct-2-enoyl-CoA  (cytosol)
   Genes: WP_027358076.1 or WP_027359261.1 or WP_027359410.1 or WP_027359601.1 or WP_027360542.1

7. Acyl-CoA dehydrogenase (dodecanoyl-CoA) (ACOAD5f), EC 1.3.99.3
   Dodecanoyl-CoA (n-C12:0CoA) + Flavin adenine dinucleotide oxidized → Trans-Dodec-2-enoyl-CoA + Flavin adenine dinucleotide reduced  (cytosol)
   Genes: WP_027357812.1 or WP_027358124.1 or WP_027358133.1 or WP_051283939.1

8. 3-hydroxyacyl-CoA dehydratase (3-hydroxydodecanoyl-CoA) (ECOAH5), EC 4.2.1.74
   (S)-3-Hydroxydodecanoyl-CoA ⇌ Trans-Dodec-2-enoyl-CoA + H2O  (cytosol)
   Genes: WP_027358076.1 or WP_027359261.1 or WP_027359410.1 or WP_027359601.1

9. Acyl-CoA dehydrogenase (tetradecanoyl-CoA) (ACOAD6f), EC 1.3.99.3
   Flavin adenine dinucleotide oxidized + Tetradecanoyl-CoA (n-C14:0CoA) ⇌ Flavin adenine dinucleotide reduced + Trans-Tetradec-2-enoyl-CoA  (cytosol)
   Genes: WP_027357812.1 or WP_027358124.1 or WP_027358133.1 or WP_051283939.1

10. 3-cis-2-trans-enoyl-CoA isomerase (CTECOAI6), EC 5.3.3.8
   Tetradecenoyl-CoA (n-C14:1CoA) ⇌ Trans-Tetradec-2-enoyl-CoA  (cytosol)
   Genes: WP_027358519.1 or WP_027359261.1 or WP_027359410.1 or WP_027359601.1 or WP_027359901.1

11. 3-hydroxyacyl-CoA dehydratase (3-hydroxytetradecanoyl-CoA) (ECOAH6), EC 4.2.1.74
   (S)-3-Hydroxytetradecanoyl-CoA ⇌ H2O + Trans-Tetradec-2-enoyl-CoA  (cytosol)
   Genes: WP_027358076.1 or WP_027359261.1 or WP_027359410.1 or WP_027359601.1 or WP_027360542.1

12. Acyl-CoA dehydrogenase (octadecanoyl-CoA) (ACOAD8f)
   Flavin adenine dinucleotide oxidized + Stearoyl-CoA (n-C18:0CoA) ⇌ Flavin adenine dinucleotide reduced + Trans-Octadec-2-enoyl-CoA  (cytosol)
   Genes: WP_027357812.1 or WP_027358124.1 or WP_027358133.1 or WP_051283939.1

13. 3-cis-2-trans-enoyl-CoA isomerase (CTECOAI8), EC 5.3.3.8
   Octadecenoyl-CoA (n-C18:1CoA) ⇌ Trans-Octadec-2-enoyl-CoA  (cytosol)
   Genes: WP_027358519.1 or WP_027359261.1 or WP_027359410.1 or WP_027359601.1 or WP_027359901.1

14. 3-hydroxyacyl-CoA dehydratase (3-hydroxyoctadecanoyl-CoA) (ECOAH8), EC 4.2.1.134
   (S)-3-Hydroxyoctadecanoyl-CoA ⇌ H2O + Trans-Octadec-2-enoyl-CoA  (cytosol)
   Genes: WP_027359261.1 or WP_027359410.1 or WP_027359601.1

15. 3-cis-2-trans-enoyl-CoA isomerase (CTECOAI7), EC 5.3.3.8
   Hexadecenoyl-CoA (n-C16:1CoA) ⇌ Trans-Hexadec-2-enoyl-CoA  (cytosol)
   Genes: WP_027358519.1 or WP_027359261.1 or WP_027359410.1 or WP_027359601.1 or WP_027359901.1

16. Acyl-CoA dehydrogenase (hexadecanoyl-CoA) (ACOAD7f), EC 1.3.99.3
   Flavin adenine dinucleotide oxidized + Palmitoyl-CoA (n-C16:0CoA) ⇌ Flavin adenine dinucleotide reduced + Trans-Hexadec-2-enoyl-CoA  (cytosol)
   Genes: WP_027357812.1 or WP_027358124.1 or WP_027358133.1 or WP_051283939.1

17. 3-hydroxyacyl-CoA dehydratase (3-hydroxyhexadecanoyl-CoA) (ECOAH7), EC 4.2.1.74
   (S)-3-Hydroxyhexadecanoyl-CoA ⇌ H2O + Trans-Hexadec-2-enoyl-CoA  (cytosol)
   Genes: WP_027358076.1 or WP_027359261.1 or WP_027359410.1 or WP_027359601.1 or WP_027360542.1

18. Acetyl-CoA C-acetyltransferase (ACACT1r), EC 2.3.1.9
   2 Acetyl-CoA ⇌ Acetoacetyl-CoA + Coenzyme A  (cytosol)
   Genes: WP_027357781.1 or WP_027358080.1 or WP_027358934.1

19. 3-hydroxyacyl-CoA dehydrogenase (acetoacetyl-CoA) (HACD1), EC 1.1.1.35
   Acetoacetyl-CoA + H+ + Nicotinamide adenine dinucleotide - reduced ⇌ (S)-3-Hydroxybutanoyl-CoA + Nicotinamide adenine dinucleotide  (cytosol)
   Genes: WP_027358077.1 or WP_027359966.1

20. 3-hydroxyacyl-CoA dehydrogenase (acetoacetyl-CoA) (HACD1i), EC 1.1.1.35
   (S)-3-Hydroxybutanoyl-CoA + Nicotinamide adenine dinucleotide → Acetoacetyl-CoA + H+ + Nicotinamide adenine dinucleotide - reduced  (cytosol)
   Genes: WP_027358519.1 or WP_027359901.1

21. 3-ketoacyl-CoA thiolase (KAT1), EC 2.3.1.9
   Acetoacetyl-CoA + Coenzyme A → 2 Acetyl-CoA  (cytosol)

22. Acetyl-CoA C-acyltransferase (butanoyl-CoA) (r) (ACACT2r), EC 2.3.1.9
   Acetyl-CoA + Butanoyl-CoA ⇌ 3-Oxohexanoyl-CoA + Coenzyme A  (cytosol)
   Genes: WP_027357781.1 or WP_027357787.1 or WP_027358080.1 or WP_027358934.1

23. 3-hydroxyacyl-CoA dehydrogenase (3-oxohexanoyl-CoA) (HACD2), EC 1.1.1.35
   3-Oxohexanoyl-CoA + H+ + Nicotinamide adenine dinucleotide - reduced ⇌ (S)-3-Hydroxyhexanoyl-CoA + Nicotinamide adenine dinucleotide  (cytosol)
   Genes: WP_027357788.1 or WP_027358077.1 or WP_027359966.1

24. 3-hydroxyacyl-CoA dehydrogenase (3-oxohexanoyl-CoA) (HACD2i), EC 1.1.1.35
   (S)-3-Hydroxyhexanoyl-CoA + Nicotinamide adenine dinucleotide → 3-Oxohexanoyl-CoA + H+ + Nicotinamide adenine dinucleotide - reduced  (cytosol)
   Genes: WP_027358519.1 or WP_027359901.1

25. Acetyl-CoA C-acyltransferase (hexanoyl-CoA) (r) (ACACT3r), EC 2.3.1.9
   Acetyl-CoA + Hexanoyl-CoA (n-C6:0CoA) ⇌ 3-Oxooctanoyl-CoA + Coenzyme A  (cytosol)
   Genes: WP_027357781.1 or WP_027357787.1 or WP_027358080.1

26. 3-hydroxyacyl-CoA dehydrogenase (3-oxooctanoyl-CoA) (HACD3), EC 1.1.1.35
   3-Oxooctanoyl-CoA + H+ + Nicotinamide adenine dinucleotide - reduced ⇌ (S)-3-Hydroxyoctanoyl-CoA + Nicotinamide adenine dinucleotide  (cytosol)
   Genes: WP_027357788.1 or WP_027358077.1 or WP_027359966.1

27. 3-hydroxyacyl-CoA dehydrogenase (3-oxooctanoyl-CoA) (HACD3i), EC 1.1.1.35
   (S)-3-Hydroxyoctanoyl-CoA + Nicotinamide adenine dinucleotide → 3-Oxooctanoyl-CoA + H+ + Nicotinamide adenine dinucleotide - reduced  (cytosol)
   Genes: WP_027358519.1 or WP_027359901.1

28. Acetyl-CoA C-acyltransferase (octanoyl-CoA) (r) (ACACT4r), EC 2.3.1.9
   Acetyl-CoA + Octanoyl-CoA (n-C8:0CoA) ⇌ 3-Oxodecanoyl-CoA + Coenzyme A  (cytosol)
   Genes: WP_027357781.1 or WP_027357787.1 or WP_027358080.1

29. 3-hydroxyacyl-CoA dehydrogenase (3-oxodecanoyl-CoA) (HACD4), EC 1.1.1.35
   3-Oxodecanoyl-CoA + H+ + Nicotinamide adenine dinucleotide - reduced ⇌ (S)-3-Hydroxydecanoyl-CoA + Nicotinamide adenine dinucleotide  (cytosol)
   Genes: WP_027357788.1 or WP_027358077.1 or WP_027359966.1

30. 3-hydroxyacyl-CoA dehydratase (3-hydroxydecanoyl-CoA) (ECOAH4), EC 4.2.1.74
   (S)-3-Hydroxydecanoyl-CoA ⇌ Trans-Dec-2-enoyl-CoA + H2O  (cytosol)
   Genes: WP_027358076.1 or WP_027359261.1 or WP_027359410.1 or WP_027359601.1 or WP_027360542.1

31. Acyl-CoA dehydrogenase (decanoyl-CoA) (ACOAD4f), EC 1.3.99.3
   Decanoyl-CoA (n-C10:0CoA) + Flavin adenine dinucleotide oxidized ⇌ Trans-Dec-2-enoyl-CoA + Flavin adenine dinucleotide reduced  (cytosol)
   Genes: WP_027357812.1 or WP_027358124.1 or WP_027358133.1 or WP_051283939.1

32. 3-hydroxyacyl-CoA dehydrogenase (3-oxodecanoyl-CoA) (HACD4i), EC 1.1.1.35
   (S)-3-Hydroxydecanoyl-CoA + Nicotinamide adenine dinucleotide → 3-Oxodecanoyl-CoA + H+ + Nicotinamide adenine dinucleotide - reduced  (cytosol)
   Genes: WP_027358519.1 or WP_027359901.1

33. Acetyl-CoA C-acyltransferase (dodecanoyl-CoA) (r) (ACACT6r), EC 2.3.1.9
   Acetyl-CoA + Dodecanoyl-CoA (n-C12:0CoA) ⇌ 3-Oxotetradecanoyl-CoA + Coenzyme A  (cytosol)
   Genes: WP_027357781.1 or WP_027358080.1

34. 3-hydroxyacyl-CoA dehydrogenase (3-oxotetradecanoyl-CoA) (HACD6), EC 1.1.1.35
   3-Oxotetradecanoyl-CoA + H+ + Nicotinamide adenine dinucleotide - reduced ⇌ (S)-3-Hydroxytetradecanoyl-CoA + Nicotinamide adenine dinucleotide  (cytosol)
   Genes: WP_027357788.1 or WP_027358077.1 or WP_027359966.1

35. 3-hydroxyacyl-CoA dehydrogenase (3-oxotetradecanoyl-CoA) (HACD6i), EC 1.1.1.35
   (S)-3-Hydroxytetradecanoyl-CoA + Nicotinamide adenine dinucleotide → 3-Oxotetradecanoyl-CoA + H+ + Nicotinamide adenine dinucleotide - reduced  (cytosol)
   Genes: WP_027358519.1 or WP_027359901.1

36. Acetyl-CoA C-acyltransferase (tetradecanoyl-CoA) (r) (ACACT7r), EC 2.3.1.9
   Acetyl-CoA + Tetradecanoyl-CoA (n-C14:0CoA) ⇌ 3-Oxohexadecanoyl-CoA + Coenzyme A  (cytosol)
   Genes: WP_027357781.1 or WP_027357787.1 or WP_027358080.1

37. 3-hydroxyacyl-CoA dehydrogenase (3-oxohexadecanoyl-CoA) (HACD7), EC 1.1.1.35
   3-Oxohexadecanoyl-CoA + H+ + Nicotinamide adenine dinucleotide - reduced ⇌ (S)-3-Hydroxyhexadecanoyl-CoA + Nicotinamide adenine dinucleotide  (cytosol)
   Genes: WP_027357788.1 or WP_027358077.1 or WP_027359966.1

38. 3-hydroxyacyl-CoA dehydrogenase (3-oxohexadecanoyl-CoA) (HACD7i), EC 1.1.1.35
   (S)-3-Hydroxyhexadecanoyl-CoA + Nicotinamide adenine dinucleotide → 3-Oxohexadecanoyl-CoA + H+ + Nicotinamide adenine dinucleotide - reduced  (cytosol)
   Genes: WP_027358519.1 or WP_027359901.1

39. Acetyl-CoA acyltransferase (hexadecanoyl-CoA), (r) (ACACT8r)
   3-Oxooctadecanoyl-CoA + Coenzyme A ⇌ Acetyl-CoA + Palmitoyl-CoA (n-C16:0CoA)  (cytosol)
   Genes: WP_027357781.1 or WP_027358080.1

40. Acetyl-CoA carboxylase (ACCOAC), EC 6.4.1.2
   Acetyl-CoA + ATP + Bicarbonate → ADP + H+ + Malonyl-CoA + Phosphate  (cytosol)

41. Malonyl-CoA-ACP transacylase (MCOATA), EC 2.3.1.86
   Acyl carrier protein + Malonyl-CoA ⇌ Coenzyme A + Malonyl-[acyl-carrier protein]  (cytosol)

42. Beta-ketoacyl-ACP synthase (KAS14), EC 2.3.1.86
   Acetyl-ACP + H+ + Malonyl-[acyl-carrier protein] → Acyl carrier protein + Acetoacetyl-ACP + CO2  (cytosol)
   Genes: WP_027358456.1 or WP_027360454.1

43. Acetyl-CoA ACP transacylase (ACOATA), EC 2.3.1.86
   Acyl carrier protein + Acetyl-CoA ⇌ Acetyl-ACP + Coenzyme A  (cytosol)
   Genes: WP_027358456.1 or WP_027360454.1

44. Beta-ketoacyl-ACP synthase (2) (KAS15), EC 2.3.1.180
   Acetyl-CoA + H+ + Malonyl-[acyl-carrier protein] → Acetoacetyl-ACP + CO2 + Coenzyme A  (cytosol)
   Genes: WP_027358456.1 or WP_027360454.1

45. Malonyl-ACP decarboxylase (MACPD), EC 4.1.1.87
   H+ + Malonyl-[acyl-carrier protein] → Acetyl-ACP + CO2  (cytosol)
   Genes: WP_027358456.1 or WP_027360454.1

46. Acetyl-CoA C-acyltransferase (decanoyl-CoA) (r) (ACACT5r), EC 2.3.1.9
   3-Oxododecanoyl-CoA + Coenzyme A → Acetyl-CoA + Decanoyl-CoA (n-C10:0CoA)  (cytosol)
   Genes: WP_027357781.1 or WP_027358080.1

47. 3-hydroxyacyl-CoA dehydrogenase (3-oxododecanoyl-CoA) (HACD5), EC 1.1.1.35
   3-Oxododecanoyl-CoA + H+ + Nicotinamide adenine dinucleotide - reduced ⇌ (S)-3-Hydroxydodecanoyl-CoA + Nicotinamide adenine dinucleotide  (cytosol)
   Genes: WP_027357788.1 or WP_027358077.1 or WP_027359966.1

48. 3-hydroxyacyl-CoA dehydrogenase (3-oxododecanoyl-CoA) (HACD5i), EC 1.1.1.35
   (S)-3-Hydroxydodecanoyl-CoA + Nicotinamide adenine dinucleotide → 3-Oxododecanoyl-CoA + H+ + Nicotinamide adenine dinucleotide - reduced  (cytosol)
   Genes: WP_027358519.1 or WP_027359901.1

49. 3-hydroxyacyl-CoA dehydrogenase (3-oxooctadecanoyl-CoA), peroxisomal (HACD8), EC 1.1.1.35
   3-Oxooctadecanoyl-CoA + H+ + Nicotinamide adenine dinucleotide - reduced ⇌ (S)-3-Hydroxyoctadecanoyl-CoA + Nicotinamide adenine dinucleotide  (cytosol)
   Genes: WP_027358077.1 or WP_027359966.1

50. 3-hydroxyacyl-CoA dehydrogenase (3-oxooctadecanoyl-CoA) (HACD8i), EC 1.1.1.35
   (S)-3-Hydroxyoctadecanoyl-CoA + Nicotinamide adenine dinucleotide → 3-Oxooctadecanoyl-CoA + H+ + Nicotinamide adenine dinucleotide - reduced  (cytosol)
   Genes: WP_027358519.1 or WP_027359901.1